ecModel_batch_curated (Yeast-Species-GEMs, ec_Schizosaccharomyces_pombe_GEM): Glycerolipid metabolism (part 3 of 6)
Organism: Schizosaccharomyces pombe
629 reactions and 16 genes.

reaction | equation | compartment | EC | gene rule | PMID
r_2917_REVNo1: PE (1-16:1, 2-16:1) diacylglycerol (1-16:0, 2-18:1) acyltransferase, ER membrane (reversible) (No1) | triglyceride (1-16:0, 2-18:1, 3-16:1) [endoplasmic reticulum membrane] + 1-acylglycerophosphoethanolamine (16:1) [endoplasmic reticulum membrane] + 0.080221 prot_O94680 [cytoplasm] → diglyceride (1-16:0, 2-18:1) [endoplasmic reticulum membrane] + phosphatidylethanolamine (1-16:1, 2-16:1) [endoplasmic reticulum membrane] | several | - | PDAT_SCHPO | -
r_2917No1: PE (1-16:1, 2-16:1) diacylglycerol (1-16:0, 2-18:1) acyltransferase, ER membrane (No1) | diglyceride (1-16:0, 2-18:1) [endoplasmic reticulum membrane] + phosphatidylethanolamine (1-16:1, 2-16:1) [endoplasmic reticulum membrane] + 0.080221 prot_O94680 [cytoplasm] → triglyceride (1-16:0, 2-18:1, 3-16:1) [endoplasmic reticulum membrane] + 1-acylglycerophosphoethanolamine (16:1) [endoplasmic reticulum membrane] | several | - | PDAT_SCHPO | -
r_2918_REVNo1: PE (1-18:0, 2-16:1) diacylglycerol (1-16:0, 2-18:1) acyltransferase, ER membrane (reversible) (No1) | triglyceride (1-16:0, 2-18:1, 3-16:1) [endoplasmic reticulum membrane] + 1-acylglycerophosphoethanolamine (18:0) [endoplasmic reticulum membrane] + 0.080221 prot_O94680 [cytoplasm] → diglyceride (1-16:0, 2-18:1) [endoplasmic reticulum membrane] + phosphatidylethanolamine (1-18:0, 2-16:1) [endoplasmic reticulum membrane] | several | - | PDAT_SCHPO | -
r_2918No1: PE (1-18:0, 2-16:1) diacylglycerol (1-16:0, 2-18:1) acyltransferase, ER membrane (No1) | diglyceride (1-16:0, 2-18:1) [endoplasmic reticulum membrane] + phosphatidylethanolamine (1-18:0, 2-16:1) [endoplasmic reticulum membrane] + 0.080221 prot_O94680 [cytoplasm] → triglyceride (1-16:0, 2-18:1, 3-16:1) [endoplasmic reticulum membrane] + 1-acylglycerophosphoethanolamine (18:0) [endoplasmic reticulum membrane] | several | - | PDAT_SCHPO | -
r_2919_REVNo1: PE (1-18:1, 2-16:1) diacylglycerol (1-16:0, 2-18:1) acyltransferase, ER membrane (reversible) (No1) | triglyceride (1-16:0, 2-18:1, 3-16:1) [endoplasmic reticulum membrane] + 1-acylglycerophosphoethanolamine (18:1) [endoplasmic reticulum membrane] + 0.080221 prot_O94680 [cytoplasm] → diglyceride (1-16:0, 2-18:1) [endoplasmic reticulum membrane] + phosphatidylethanolamine (1-18:1, 2-16:1) [endoplasmic reticulum membrane] | several | - | PDAT_SCHPO | -
r_2919No1: PE (1-18:1, 2-16:1) diacylglycerol (1-16:0, 2-18:1) acyltransferase, ER membrane (No1) | diglyceride (1-16:0, 2-18:1) [endoplasmic reticulum membrane] + phosphatidylethanolamine (1-18:1, 2-16:1) [endoplasmic reticulum membrane] + 0.080221 prot_O94680 [cytoplasm] → triglyceride (1-16:0, 2-18:1, 3-16:1) [endoplasmic reticulum membrane] + 1-acylglycerophosphoethanolamine (18:1) [endoplasmic reticulum membrane] | several | - | PDAT_SCHPO | -
r_2980_REVNo1: PC (1-16:0, 2-16:1) diacylglycerol (1-16:0, 2-18:1) acyltransferase, ER membrane (reversible) (No1) | triglyceride (1-16:0, 2-18:1, 3-16:1) [endoplasmic reticulum membrane] + 1-acylglycerophosphocholine (16:0) [endoplasmic reticulum membrane] + 0.080221 prot_O94680 [cytoplasm] → diglyceride (1-16:0, 2-18:1) [endoplasmic reticulum membrane] + phosphatidylcholine (1-16:0, 2-16:1) [endoplasmic reticulum membrane] | several | - | PDAT_SCHPO | -
r_2920No1: PE (1-16:0, 2-18:1) diacylglycerol (1-16:0, 2-18:1) acyltransferase, ER membrane (No1) | diglyceride (1-16:0, 2-18:1) [endoplasmic reticulum membrane] + phosphatidylethanolamine (1-16:0, 2-18:1) [endoplasmic reticulum membrane] + 0.080221 prot_O94680 [cytoplasm] → triglyceride (1-16:0, 2-18:1, 3-18:1) [endoplasmic reticulum membrane] + 1-acylglycerophosphoethanolamine (16:0) [endoplasmic reticulum membrane] | several | - | PDAT_SCHPO | -
r_2921_REVNo1: PE (1-16:1, 2-18:1) diacylglycerol (1-16:0, 2-18:1) acyltransferase, ER membrane (reversible) (No1) | triglyceride (1-16:0, 2-18:1, 3-18:1) [endoplasmic reticulum membrane] + 1-acylglycerophosphoethanolamine (16:1) [endoplasmic reticulum membrane] + 0.080221 prot_O94680 [cytoplasm] → diglyceride (1-16:0, 2-18:1) [endoplasmic reticulum membrane] + phosphatidylethanolamine (1-16:1, 2-18:1) [endoplasmic reticulum membrane] | several | - | PDAT_SCHPO | -
r_2921No1: PE (1-16:1, 2-18:1) diacylglycerol (1-16:0, 2-18:1) acyltransferase, ER membrane (No1) | diglyceride (1-16:0, 2-18:1) [endoplasmic reticulum membrane] + phosphatidylethanolamine (1-16:1, 2-18:1) [endoplasmic reticulum membrane] + 0.080221 prot_O94680 [cytoplasm] → triglyceride (1-16:0, 2-18:1, 3-18:1) [endoplasmic reticulum membrane] + 1-acylglycerophosphoethanolamine (16:1) [endoplasmic reticulum membrane] | several | - | PDAT_SCHPO | -
r_2922_REVNo1: PE (1-18:0, 2-18:1) diacylglycerol (1-16:0, 2-18:1) acyltransferase, ER membrane (reversible) (No1) | triglyceride (1-16:0, 2-18:1, 3-18:1) [endoplasmic reticulum membrane] + 1-acylglycerophosphoethanolamine (18:0) [endoplasmic reticulum membrane] + 0.080221 prot_O94680 [cytoplasm] → diglyceride (1-16:0, 2-18:1) [endoplasmic reticulum membrane] + phosphatidylethanolamine (1-18:0, 2-18:1) [endoplasmic reticulum membrane] | several | - | PDAT_SCHPO | -
r_2922No1: PE (1-18:0, 2-18:1) diacylglycerol (1-16:0, 2-18:1) acyltransferase, ER membrane (No1) | diglyceride (1-16:0, 2-18:1) [endoplasmic reticulum membrane] + phosphatidylethanolamine (1-18:0, 2-18:1) [endoplasmic reticulum membrane] + 0.080221 prot_O94680 [cytoplasm] → triglyceride (1-16:0, 2-18:1, 3-18:1) [endoplasmic reticulum membrane] + 1-acylglycerophosphoethanolamine (18:0) [endoplasmic reticulum membrane] | several | - | PDAT_SCHPO | -
r_2923_REVNo1: PE (1-18:1, 2-18:1) diacylglycerol (1-16:0, 2-18:1) acyltransferase, ER membrane (reversible) (No1) | triglyceride (1-16:0, 2-18:1, 3-18:1) [endoplasmic reticulum membrane] + 1-acylglycerophosphoethanolamine (18:1) [endoplasmic reticulum membrane] + 0.080221 prot_O94680 [cytoplasm] → diglyceride (1-16:0, 2-18:1) [endoplasmic reticulum membrane] + phosphatidylethanolamine (1-18:1, 2-18:1) [endoplasmic reticulum membrane] | several | - | PDAT_SCHPO | -
r_2923No1: PE (1-18:1, 2-18:1) diacylglycerol (1-16:0, 2-18:1) acyltransferase, ER membrane (No1) | diglyceride (1-16:0, 2-18:1) [endoplasmic reticulum membrane] + phosphatidylethanolamine (1-18:1, 2-18:1) [endoplasmic reticulum membrane] + 0.080221 prot_O94680 [cytoplasm] → triglyceride (1-16:0, 2-18:1, 3-18:1) [endoplasmic reticulum membrane] + 1-acylglycerophosphoethanolamine (18:1) [endoplasmic reticulum membrane] | several | - | PDAT_SCHPO | -
r_2984_REVNo1: PC (1-16:0, 2-18:1) diacylglycerol (1-16:0, 2-18:1) acyltransferase, ER membrane (reversible) (No1) | triglyceride (1-16:0, 2-18:1, 3-18:1) [endoplasmic reticulum membrane] + 1-acylglycerophosphocholine (16:0) [endoplasmic reticulum membrane] + 0.080221 prot_O94680 [cytoplasm] → diglyceride (1-16:0, 2-18:1) [endoplasmic reticulum membrane] + phosphatidylcholine (1-16:0, 2-18:1) [endoplasmic reticulum membrane] | several | - | PDAT_SCHPO | -
r_2980No1: PC (1-16:0, 2-16:1) diacylglycerol (1-16:0, 2-18:1) acyltransferase, ER membrane (No1) | diglyceride (1-16:0, 2-18:1) [endoplasmic reticulum membrane] + phosphatidylcholine (1-16:0, 2-16:1) [endoplasmic reticulum membrane] + 0.080221 prot_O94680 [cytoplasm] → triglyceride (1-16:0, 2-18:1, 3-16:1) [endoplasmic reticulum membrane] + 1-acylglycerophosphocholine (16:0) [endoplasmic reticulum membrane] | several | - | PDAT_SCHPO | -
r_2982_REVNo1: PC (1-18:0, 2-16:1) diacylglycerol (1-16:0, 2-18:1) acyltransferase, ER membrane (reversible) (No1) | triglyceride (1-16:0, 2-18:1, 3-16:1) [endoplasmic reticulum membrane] + 1-acylglycerophosphocholine (18:0) [endoplasmic reticulum membrane] + 0.080221 prot_O94680 [cytoplasm] → diglyceride (1-16:0, 2-18:1) [endoplasmic reticulum membrane] + phosphatidylcholine (1-18:0, 2-16:1) [endoplasmic reticulum membrane] | several | - | PDAT_SCHPO | -
r_2981No1: PC (1-16:1, 2-16:1) diacylglycerol (1-16:0, 2-18:1) acyltransferase, ER membrane (No1) | diglyceride (1-16:0, 2-18:1) [endoplasmic reticulum membrane] + phosphatidylcholine (1-16:1, 2-16:1) [endoplasmic reticulum membrane] + 0.080221 prot_O94680 [cytoplasm] → triglyceride (1-16:0, 2-18:1, 3-16:1) [endoplasmic reticulum membrane] + 1-acylglycerophosphocholine (16:1) [endoplasmic reticulum membrane] | several | - | PDAT_SCHPO | -
r_2983_REVNo1: PC (1-18:1, 2-16:1) diacylglycerol (1-16:0, 2-18:1) acyltransferase, ER membrane (reversible) (No1) | triglyceride (1-16:0, 2-18:1, 3-16:1) [endoplasmic reticulum membrane] + 1-acylglycerophosphocholine (18:1) [endoplasmic reticulum membrane] + 0.080221 prot_O94680 [cytoplasm] → diglyceride (1-16:0, 2-18:1) [endoplasmic reticulum membrane] + phosphatidylcholine (1-18:1, 2-16:1) [endoplasmic reticulum membrane] | several | - | PDAT_SCHPO | -
r_2982No1: PC (1-18:0, 2-16:1) diacylglycerol (1-16:0, 2-18:1) acyltransferase, ER membrane (No1) | diglyceride (1-16:0, 2-18:1) [endoplasmic reticulum membrane] + phosphatidylcholine (1-18:0, 2-16:1) [endoplasmic reticulum membrane] + 0.080221 prot_O94680 [cytoplasm] → triglyceride (1-16:0, 2-18:1, 3-16:1) [endoplasmic reticulum membrane] + 1-acylglycerophosphocholine (18:0) [endoplasmic reticulum membrane] | several | - | PDAT_SCHPO | -
r_2986_REVNo1: PC (1-18:0, 2-18:1) diacylglycerol (1-16:0, 2-18:1) acyltransferase, ER membrane (reversible) (No1) | triglyceride (1-16:0, 2-18:1, 3-18:1) [endoplasmic reticulum membrane] + 1-acylglycerophosphocholine (18:0) [endoplasmic reticulum membrane] + 0.080221 prot_O94680 [cytoplasm] → diglyceride (1-16:0, 2-18:1) [endoplasmic reticulum membrane] + phosphatidylcholine (1-18:0, 2-18:1) [endoplasmic reticulum membrane] | several | - | PDAT_SCHPO | -
r_2983No1: PC (1-18:1, 2-16:1) diacylglycerol (1-16:0, 2-18:1) acyltransferase, ER membrane (No1) | diglyceride (1-16:0, 2-18:1) [endoplasmic reticulum membrane] + phosphatidylcholine (1-18:1, 2-16:1) [endoplasmic reticulum membrane] + 0.080221 prot_O94680 [cytoplasm] → triglyceride (1-16:0, 2-18:1, 3-16:1) [endoplasmic reticulum membrane] + 1-acylglycerophosphocholine (18:1) [endoplasmic reticulum membrane] | several | - | PDAT_SCHPO | -
r_2987_REVNo1: PC (1-18:1, 2-18:1) diacylglycerol (1-16:0, 2-18:1) acyltransferase, ER membrane (reversible) (No1) | triglyceride (1-16:0, 2-18:1, 3-18:1) [endoplasmic reticulum membrane] + 1-acylglycerophosphocholine (18:1) [endoplasmic reticulum membrane] + 0.080221 prot_O94680 [cytoplasm] → diglyceride (1-16:0, 2-18:1) [endoplasmic reticulum membrane] + phosphatidylcholine (1-18:1, 2-18:1) [endoplasmic reticulum membrane] | several | - | PDAT_SCHPO | -
r_2984No1: PC (1-16:0, 2-18:1) diacylglycerol (1-16:0, 2-18:1) acyltransferase, ER membrane (No1) | diglyceride (1-16:0, 2-18:1) [endoplasmic reticulum membrane] + phosphatidylcholine (1-16:0, 2-18:1) [endoplasmic reticulum membrane] + 0.080221 prot_O94680 [cytoplasm] → triglyceride (1-16:0, 2-18:1, 3-18:1) [endoplasmic reticulum membrane] + 1-acylglycerophosphocholine (16:0) [endoplasmic reticulum membrane] | several | - | PDAT_SCHPO | -
r_2985_REVNo1: PC (1-16:1, 2-18:1) diacylglycerol (1-16:0, 2-18:1) acyltransferase, ER membrane (reversible) (No1) | triglyceride (1-16:0, 2-18:1, 3-18:1) [endoplasmic reticulum membrane] + 1-acylglycerophosphocholine (16:1) [endoplasmic reticulum membrane] + 0.080221 prot_O94680 [cytoplasm] → diglyceride (1-16:0, 2-18:1) [endoplasmic reticulum membrane] + phosphatidylcholine (1-16:1, 2-18:1) [endoplasmic reticulum membrane] | several | - | PDAT_SCHPO | -
r_2985No1: PC (1-16:1, 2-18:1) diacylglycerol (1-16:0, 2-18:1) acyltransferase, ER membrane (No1) | diglyceride (1-16:0, 2-18:1) [endoplasmic reticulum membrane] + phosphatidylcholine (1-16:1, 2-18:1) [endoplasmic reticulum membrane] + 0.080221 prot_O94680 [cytoplasm] → triglyceride (1-16:0, 2-18:1, 3-18:1) [endoplasmic reticulum membrane] + 1-acylglycerophosphocholine (16:1) [endoplasmic reticulum membrane] | several | - | PDAT_SCHPO | -
r_2989_REVNo1: PC (1-16:1, 2-16:1) diacylglycerol (1-16:1, 2-18:1) acyltransferase, ER membrane (reversible) (No1) | triglyceride (1-16:1, 2-18:1, 3-16:1) [endoplasmic reticulum membrane] + 1-acylglycerophosphocholine (16:1) [endoplasmic reticulum membrane] + 0.080221 prot_O94680 [cytoplasm] → diglyceride (1-16:1, 2-18:1) [endoplasmic reticulum membrane] + phosphatidylcholine (1-16:1, 2-16:1) [endoplasmic reticulum membrane] | several | - | PDAT_SCHPO | -
arm_r_2371: diacylglycerol acyltransferase (1-16:1, 2-18:1, 3-16:0), ER membrane (arm) | palmitoyl-CoA + diglyceride (1-16:1, 2-18:1) → pmet_r_2371 | endoplasmic reticulum membrane | - | AREH1_SCHPO or DGAT2_SCHPO | -
r_2371No1: diacylglycerol acyltransferase (1-16:1, 2-18:1, 3-16:0), ER membrane (No1) | 2.69e-08 prot_Q10269 [cytoplasm] + pmet_r_2371 [endoplasmic reticulum membrane] → CoA [endoplasmic reticulum membrane] + triglyceride (1-16:1, 2-18:1, 3-16:0) [endoplasmic reticulum membrane] | several | - | AREH1_SCHPO | -
r_2371No2: diacylglycerol acyltransferase (1-16:1, 2-18:1, 3-16:0), ER membrane (No2) | 0.00032051 prot_O74850 [cytoplasm] + pmet_r_2371 [endoplasmic reticulum membrane] → CoA [endoplasmic reticulum membrane] + triglyceride (1-16:1, 2-18:1, 3-16:0) [endoplasmic reticulum membrane] | several | - | DGAT2_SCHPO | -
arm_r_2379: diacylglycerol acyltransferase (1-16:1, 2-18:1, 3-16:1), ER membrane (arm) | palmitoleoyl-CoA(4-) + diglyceride (1-16:1, 2-18:1) → pmet_r_2379 | endoplasmic reticulum membrane | - | AREH1_SCHPO or DGAT2_SCHPO | -
r_2379No1: diacylglycerol acyltransferase (1-16:1, 2-18:1, 3-16:1), ER membrane (No1) | 2.69e-08 prot_Q10269 [cytoplasm] + pmet_r_2379 [endoplasmic reticulum membrane] → CoA [endoplasmic reticulum membrane] + triglyceride (1-16:1, 2-18:1, 3-16:1) [endoplasmic reticulum membrane] | several | - | AREH1_SCHPO | -
r_2924_REVNo1: PE (1-16:0, 2-16:1) diacylglycerol (1-16:1, 2-18:1) acyltransferase, ER membrane (reversible) (No1) | triglyceride (1-16:1, 2-18:1, 3-16:1) [endoplasmic reticulum membrane] + 1-acylglycerophosphoethanolamine (16:0) [endoplasmic reticulum membrane] + 0.080221 prot_O94680 [cytoplasm] → diglyceride (1-16:1, 2-18:1) [endoplasmic reticulum membrane] + phosphatidylethanolamine (1-16:0, 2-16:1) [endoplasmic reticulum membrane] | several | - | PDAT_SCHPO | -
arm_r_2387: diacylglycerol acyltransferase (1-16:1, 2-18:1, 3-18:0), ER membrane (arm) | stearoyl-CoA + diglyceride (1-16:1, 2-18:1) → pmet_r_2387 | endoplasmic reticulum membrane | - | AREH1_SCHPO or DGAT2_SCHPO | -
r_2387No1: diacylglycerol acyltransferase (1-16:1, 2-18:1, 3-18:0), ER membrane (No1) | 2.69e-08 prot_Q10269 [cytoplasm] + pmet_r_2387 [endoplasmic reticulum membrane] → CoA [endoplasmic reticulum membrane] + triglyceride (1-16:1, 2-18:1, 3-18:0) [endoplasmic reticulum membrane] | several | - | AREH1_SCHPO | -
r_2387No2: diacylglycerol acyltransferase (1-16:1, 2-18:1, 3-18:0), ER membrane (No2) | 0.00032051 prot_O74850 [cytoplasm] + pmet_r_2387 [endoplasmic reticulum membrane] → CoA [endoplasmic reticulum membrane] + triglyceride (1-16:1, 2-18:1, 3-18:0) [endoplasmic reticulum membrane] | several | - | DGAT2_SCHPO | -
arm_r_2395: diacylglycerol acyltransferase (1-16:1, 2-18:1, 3-18:1), ER membrane (arm) | oleoyl-CoA + diglyceride (1-16:1, 2-18:1) → pmet_r_2395 | endoplasmic reticulum membrane | - | AREH1_SCHPO or DGAT2_SCHPO | -
r_2395No1: diacylglycerol acyltransferase (1-16:1, 2-18:1, 3-18:1), ER membrane (No1) | 2.69e-08 prot_Q10269 [cytoplasm] + pmet_r_2395 [endoplasmic reticulum membrane] → CoA [endoplasmic reticulum membrane] + triglyceride (1-16:1, 2-18:1, 3-18:1) [endoplasmic reticulum membrane] | several | - | AREH1_SCHPO | -
r_2928_REVNo1: PE (1-16:0, 2-18:1) diacylglycerol (1-16:1, 2-18:1) acyltransferase, ER membrane (reversible) (No1) | triglyceride (1-16:1, 2-18:1, 3-18:1) [endoplasmic reticulum membrane] + 1-acylglycerophosphoethanolamine (16:0) [endoplasmic reticulum membrane] + 0.080221 prot_O94680 [cytoplasm] → diglyceride (1-16:1, 2-18:1) [endoplasmic reticulum membrane] + phosphatidylethanolamine (1-16:0, 2-18:1) [endoplasmic reticulum membrane] | several | - | PDAT_SCHPO | -
r_2924No1: PE (1-16:0, 2-16:1) diacylglycerol (1-16:1, 2-18:1) acyltransferase, ER membrane (No1) | diglyceride (1-16:1, 2-18:1) [endoplasmic reticulum membrane] + phosphatidylethanolamine (1-16:0, 2-16:1) [endoplasmic reticulum membrane] + 0.080221 prot_O94680 [cytoplasm] → triglyceride (1-16:1, 2-18:1, 3-16:1) [endoplasmic reticulum membrane] + 1-acylglycerophosphoethanolamine (16:0) [endoplasmic reticulum membrane] | several | - | PDAT_SCHPO | -
r_2925_REVNo1: PE (1-16:1, 2-16:1) diacylglycerol (1-16:1, 2-18:1) acyltransferase, ER membrane (reversible) (No1) | triglyceride (1-16:1, 2-18:1, 3-16:1) [endoplasmic reticulum membrane] + 1-acylglycerophosphoethanolamine (16:1) [endoplasmic reticulum membrane] + 0.080221 prot_O94680 [cytoplasm] → diglyceride (1-16:1, 2-18:1) [endoplasmic reticulum membrane] + phosphatidylethanolamine (1-16:1, 2-16:1) [endoplasmic reticulum membrane] | several | - | PDAT_SCHPO | -
r_2925No1: PE (1-16:1, 2-16:1) diacylglycerol (1-16:1, 2-18:1) acyltransferase, ER membrane (No1) | diglyceride (1-16:1, 2-18:1) [endoplasmic reticulum membrane] + phosphatidylethanolamine (1-16:1, 2-16:1) [endoplasmic reticulum membrane] + 0.080221 prot_O94680 [cytoplasm] → triglyceride (1-16:1, 2-18:1, 3-16:1) [endoplasmic reticulum membrane] + 1-acylglycerophosphoethanolamine (16:1) [endoplasmic reticulum membrane] | several | - | PDAT_SCHPO | -
r_2926_REVNo1: PE (1-18:0, 2-16:1) diacylglycerol (1-16:1, 2-18:1) acyltransferase, ER membrane (reversible) (No1) | triglyceride (1-16:1, 2-18:1, 3-16:1) [endoplasmic reticulum membrane] + 1-acylglycerophosphoethanolamine (18:0) [endoplasmic reticulum membrane] + 0.080221 prot_O94680 [cytoplasm] → diglyceride (1-16:1, 2-18:1) [endoplasmic reticulum membrane] + phosphatidylethanolamine (1-18:0, 2-16:1) [endoplasmic reticulum membrane] | several | - | PDAT_SCHPO | -
r_2926No1: PE (1-18:0, 2-16:1) diacylglycerol (1-16:1, 2-18:1) acyltransferase, ER membrane (No1) | diglyceride (1-16:1, 2-18:1) [endoplasmic reticulum membrane] + phosphatidylethanolamine (1-18:0, 2-16:1) [endoplasmic reticulum membrane] + 0.080221 prot_O94680 [cytoplasm] → triglyceride (1-16:1, 2-18:1, 3-16:1) [endoplasmic reticulum membrane] + 1-acylglycerophosphoethanolamine (18:0) [endoplasmic reticulum membrane] | several | - | PDAT_SCHPO | -
r_2927_REVNo1: PE (1-18:1, 2-16:1) diacylglycerol (1-16:1, 2-18:1) acyltransferase, ER membrane (reversible) (No1) | triglyceride (1-16:1, 2-18:1, 3-16:1) [endoplasmic reticulum membrane] + 1-acylglycerophosphoethanolamine (18:1) [endoplasmic reticulum membrane] + 0.080221 prot_O94680 [cytoplasm] → diglyceride (1-16:1, 2-18:1) [endoplasmic reticulum membrane] + phosphatidylethanolamine (1-18:1, 2-16:1) [endoplasmic reticulum membrane] | several | - | PDAT_SCHPO | -
r_2927No1: PE (1-18:1, 2-16:1) diacylglycerol (1-16:1, 2-18:1) acyltransferase, ER membrane (No1) | diglyceride (1-16:1, 2-18:1) [endoplasmic reticulum membrane] + phosphatidylethanolamine (1-18:1, 2-16:1) [endoplasmic reticulum membrane] + 0.080221 prot_O94680 [cytoplasm] → triglyceride (1-16:1, 2-18:1, 3-16:1) [endoplasmic reticulum membrane] + 1-acylglycerophosphoethanolamine (18:1) [endoplasmic reticulum membrane] | several | - | PDAT_SCHPO | -
r_2988_REVNo1: PC (1-16:0, 2-16:1) diacylglycerol (1-16:1, 2-18:1) acyltransferase, ER membrane (reversible) (No1) | triglyceride (1-16:1, 2-18:1, 3-16:1) [endoplasmic reticulum membrane] + 1-acylglycerophosphocholine (16:0) [endoplasmic reticulum membrane] + 0.080221 prot_O94680 [cytoplasm] → diglyceride (1-16:1, 2-18:1) [endoplasmic reticulum membrane] + phosphatidylcholine (1-16:0, 2-16:1) [endoplasmic reticulum membrane] | several | - | PDAT_SCHPO | -
r_2928No1: PE (1-16:0, 2-18:1) diacylglycerol (1-16:1, 2-18:1) acyltransferase, ER membrane (No1) | diglyceride (1-16:1, 2-18:1) [endoplasmic reticulum membrane] + phosphatidylethanolamine (1-16:0, 2-18:1) [endoplasmic reticulum membrane] + 0.080221 prot_O94680 [cytoplasm] → triglyceride (1-16:1, 2-18:1, 3-18:1) [endoplasmic reticulum membrane] + 1-acylglycerophosphoethanolamine (16:0) [endoplasmic reticulum membrane] | several | - | PDAT_SCHPO | -
r_2929_REVNo1: PE (1-16:1, 2-18:1) diacylglycerol (1-16:1, 2-18:1) acyltransferase, ER membrane (reversible) (No1) | triglyceride (1-16:1, 2-18:1, 3-18:1) [endoplasmic reticulum membrane] + 1-acylglycerophosphoethanolamine (16:1) [endoplasmic reticulum membrane] + 0.080221 prot_O94680 [cytoplasm] → diglyceride (1-16:1, 2-18:1) [endoplasmic reticulum membrane] + phosphatidylethanolamine (1-16:1, 2-18:1) [endoplasmic reticulum membrane] | several | - | PDAT_SCHPO | -
r_2929No1: PE (1-16:1, 2-18:1) diacylglycerol (1-16:1, 2-18:1) acyltransferase, ER membrane (No1) | diglyceride (1-16:1, 2-18:1) [endoplasmic reticulum membrane] + phosphatidylethanolamine (1-16:1, 2-18:1) [endoplasmic reticulum membrane] + 0.080221 prot_O94680 [cytoplasm] → triglyceride (1-16:1, 2-18:1, 3-18:1) [endoplasmic reticulum membrane] + 1-acylglycerophosphoethanolamine (16:1) [endoplasmic reticulum membrane] | several | - | PDAT_SCHPO | -
r_2930_REVNo1: PE (1-18:0, 2-18:1) diacylglycerol (1-16:1, 2-18:1) acyltransferase, ER membrane (reversible) (No1) | triglyceride (1-16:1, 2-18:1, 3-18:1) [endoplasmic reticulum membrane] + 1-acylglycerophosphoethanolamine (18:0) [endoplasmic reticulum membrane] + 0.080221 prot_O94680 [cytoplasm] → diglyceride (1-16:1, 2-18:1) [endoplasmic reticulum membrane] + phosphatidylethanolamine (1-18:0, 2-18:1) [endoplasmic reticulum membrane] | several | - | PDAT_SCHPO | -
r_2930No1: PE (1-18:0, 2-18:1) diacylglycerol (1-16:1, 2-18:1) acyltransferase, ER membrane (No1) | diglyceride (1-16:1, 2-18:1) [endoplasmic reticulum membrane] + phosphatidylethanolamine (1-18:0, 2-18:1) [endoplasmic reticulum membrane] + 0.080221 prot_O94680 [cytoplasm] → triglyceride (1-16:1, 2-18:1, 3-18:1) [endoplasmic reticulum membrane] + 1-acylglycerophosphoethanolamine (18:0) [endoplasmic reticulum membrane] | several | - | PDAT_SCHPO | -
r_2931_REVNo1: PE (1-18:1, 2-18:1) diacylglycerol (1-16:1, 2-18:1) acyltransferase, ER membrane (reversible) (No1) | triglyceride (1-16:1, 2-18:1, 3-18:1) [endoplasmic reticulum membrane] + 1-acylglycerophosphoethanolamine (18:1) [endoplasmic reticulum membrane] + 0.080221 prot_O94680 [cytoplasm] → diglyceride (1-16:1, 2-18:1) [endoplasmic reticulum membrane] + phosphatidylethanolamine (1-18:1, 2-18:1) [endoplasmic reticulum membrane] | several | - | PDAT_SCHPO | -
r_2931No1: PE (1-18:1, 2-18:1) diacylglycerol (1-16:1, 2-18:1) acyltransferase, ER membrane (No1) | diglyceride (1-16:1, 2-18:1) [endoplasmic reticulum membrane] + phosphatidylethanolamine (1-18:1, 2-18:1) [endoplasmic reticulum membrane] + 0.080221 prot_O94680 [cytoplasm] → triglyceride (1-16:1, 2-18:1, 3-18:1) [endoplasmic reticulum membrane] + 1-acylglycerophosphoethanolamine (18:1) [endoplasmic reticulum membrane] | several | - | PDAT_SCHPO | -
r_2992_REVNo1: PC (1-16:0, 2-18:1) diacylglycerol (1-16:1, 2-18:1) acyltransferase, ER membrane (reversible) (No1) | triglyceride (1-16:1, 2-18:1, 3-18:1) [endoplasmic reticulum membrane] + 1-acylglycerophosphocholine (16:0) [endoplasmic reticulum membrane] + 0.080221 prot_O94680 [cytoplasm] → diglyceride (1-16:1, 2-18:1) [endoplasmic reticulum membrane] + phosphatidylcholine (1-16:0, 2-18:1) [endoplasmic reticulum membrane] | several | - | PDAT_SCHPO | -
r_2988No1: PC (1-16:0, 2-16:1) diacylglycerol (1-16:1, 2-18:1) acyltransferase, ER membrane (No1) | diglyceride (1-16:1, 2-18:1) [endoplasmic reticulum membrane] + phosphatidylcholine (1-16:0, 2-16:1) [endoplasmic reticulum membrane] + 0.080221 prot_O94680 [cytoplasm] → triglyceride (1-16:1, 2-18:1, 3-16:1) [endoplasmic reticulum membrane] + 1-acylglycerophosphocholine (16:0) [endoplasmic reticulum membrane] | several | - | PDAT_SCHPO | -
r_2990_REVNo1: PC (1-18:0, 2-16:1) diacylglycerol (1-16:1, 2-18:1) acyltransferase, ER membrane (reversible) (No1) | triglyceride (1-16:1, 2-18:1, 3-16:1) [endoplasmic reticulum membrane] + 1-acylglycerophosphocholine (18:0) [endoplasmic reticulum membrane] + 0.080221 prot_O94680 [cytoplasm] → diglyceride (1-16:1, 2-18:1) [endoplasmic reticulum membrane] + phosphatidylcholine (1-18:0, 2-16:1) [endoplasmic reticulum membrane] | several | - | PDAT_SCHPO | -
r_2989No1: PC (1-16:1, 2-16:1) diacylglycerol (1-16:1, 2-18:1) acyltransferase, ER membrane (No1) | diglyceride (1-16:1, 2-18:1) [endoplasmic reticulum membrane] + phosphatidylcholine (1-16:1, 2-16:1) [endoplasmic reticulum membrane] + 0.080221 prot_O94680 [cytoplasm] → triglyceride (1-16:1, 2-18:1, 3-16:1) [endoplasmic reticulum membrane] + 1-acylglycerophosphocholine (16:1) [endoplasmic reticulum membrane] | several | - | PDAT_SCHPO | -
r_2991_REVNo1: PC (1-18:1, 2-16:1) diacylglycerol (1-16:1, 2-18:1) acyltransferase, ER membrane (reversible) (No1) | triglyceride (1-16:1, 2-18:1, 3-16:1) [endoplasmic reticulum membrane] + 1-acylglycerophosphocholine (18:1) [endoplasmic reticulum membrane] + 0.080221 prot_O94680 [cytoplasm] → diglyceride (1-16:1, 2-18:1) [endoplasmic reticulum membrane] + phosphatidylcholine (1-18:1, 2-16:1) [endoplasmic reticulum membrane] | several | - | PDAT_SCHPO | -
r_2990No1: PC (1-18:0, 2-16:1) diacylglycerol (1-16:1, 2-18:1) acyltransferase, ER membrane (No1) | diglyceride (1-16:1, 2-18:1) [endoplasmic reticulum membrane] + phosphatidylcholine (1-18:0, 2-16:1) [endoplasmic reticulum membrane] + 0.080221 prot_O94680 [cytoplasm] → triglyceride (1-16:1, 2-18:1, 3-16:1) [endoplasmic reticulum membrane] + 1-acylglycerophosphocholine (18:0) [endoplasmic reticulum membrane] | several | - | PDAT_SCHPO | -
r_2994_REVNo1: PC (1-18:0, 2-18:1) diacylglycerol (1-16:1, 2-18:1) acyltransferase, ER membrane (reversible) (No1) | triglyceride (1-16:1, 2-18:1, 3-18:1) [endoplasmic reticulum membrane] + 1-acylglycerophosphocholine (18:0) [endoplasmic reticulum membrane] + 0.080221 prot_O94680 [cytoplasm] → diglyceride (1-16:1, 2-18:1) [endoplasmic reticulum membrane] + phosphatidylcholine (1-18:0, 2-18:1) [endoplasmic reticulum membrane] | several | - | PDAT_SCHPO | -
r_2991No1: PC (1-18:1, 2-16:1) diacylglycerol (1-16:1, 2-18:1) acyltransferase, ER membrane (No1) | diglyceride (1-16:1, 2-18:1) [endoplasmic reticulum membrane] + phosphatidylcholine (1-18:1, 2-16:1) [endoplasmic reticulum membrane] + 0.080221 prot_O94680 [cytoplasm] → triglyceride (1-16:1, 2-18:1, 3-16:1) [endoplasmic reticulum membrane] + 1-acylglycerophosphocholine (18:1) [endoplasmic reticulum membrane] | several | - | PDAT_SCHPO | -
r_2995_REVNo1: PC (1-18:1, 2-18:1) diacylglycerol (1-16:1, 2-18:1) acyltransferase, ER membrane (reversible) (No1) | triglyceride (1-16:1, 2-18:1, 3-18:1) [endoplasmic reticulum membrane] + 1-acylglycerophosphocholine (18:1) [endoplasmic reticulum membrane] + 0.080221 prot_O94680 [cytoplasm] → diglyceride (1-16:1, 2-18:1) [endoplasmic reticulum membrane] + phosphatidylcholine (1-18:1, 2-18:1) [endoplasmic reticulum membrane] | several | - | PDAT_SCHPO | -
r_2992No1: PC (1-16:0, 2-18:1) diacylglycerol (1-16:1, 2-18:1) acyltransferase, ER membrane (No1) | diglyceride (1-16:1, 2-18:1) [endoplasmic reticulum membrane] + phosphatidylcholine (1-16:0, 2-18:1) [endoplasmic reticulum membrane] + 0.080221 prot_O94680 [cytoplasm] → triglyceride (1-16:1, 2-18:1, 3-18:1) [endoplasmic reticulum membrane] + 1-acylglycerophosphocholine (16:0) [endoplasmic reticulum membrane] | several | - | PDAT_SCHPO | -
r_2993_REVNo1: PC (1-16:1, 2-18:1) diacylglycerol (1-16:1, 2-18:1) acyltransferase, ER membrane (reversible) (No1) | triglyceride (1-16:1, 2-18:1, 3-18:1) [endoplasmic reticulum membrane] + 1-acylglycerophosphocholine (16:1) [endoplasmic reticulum membrane] + 0.080221 prot_O94680 [cytoplasm] → diglyceride (1-16:1, 2-18:1) [endoplasmic reticulum membrane] + phosphatidylcholine (1-16:1, 2-18:1) [endoplasmic reticulum membrane] | several | - | PDAT_SCHPO | -
r_2993No1: PC (1-16:1, 2-18:1) diacylglycerol (1-16:1, 2-18:1) acyltransferase, ER membrane (No1) | diglyceride (1-16:1, 2-18:1) [endoplasmic reticulum membrane] + phosphatidylcholine (1-16:1, 2-18:1) [endoplasmic reticulum membrane] + 0.080221 prot_O94680 [cytoplasm] → triglyceride (1-16:1, 2-18:1, 3-18:1) [endoplasmic reticulum membrane] + 1-acylglycerophosphocholine (16:1) [endoplasmic reticulum membrane] | several | - | PDAT_SCHPO | -
r_2997_REVNo1: PC (1-16:1, 2-16:1) diacylglycerol (1-18:0, 2-18:1) acyltransferase, ER membrane (reversible) (No1) | triglyceride (1-18:0, 2-18:1, 3-16:1) [endoplasmic reticulum membrane] + 1-acylglycerophosphocholine (16:1) [endoplasmic reticulum membrane] + 0.080221 prot_O94680 [cytoplasm] → diglyceride (1-18:0, 2-18:1) [endoplasmic reticulum membrane] + phosphatidylcholine (1-16:1, 2-16:1) [endoplasmic reticulum membrane] | several | - | PDAT_SCHPO | -
arm_r_2373: diacylglycerol acyltransferase (1-18:0, 2-18:1, 3-16:0), ER membrane (arm) | palmitoyl-CoA + diglyceride (1-18:0, 2-18:1) → pmet_r_2373 | endoplasmic reticulum membrane | - | AREH1_SCHPO or DGAT2_SCHPO | -
r_2373No1: diacylglycerol acyltransferase (1-18:0, 2-18:1, 3-16:0), ER membrane (No1) | 2.69e-08 prot_Q10269 [cytoplasm] + pmet_r_2373 [endoplasmic reticulum membrane] → CoA [endoplasmic reticulum membrane] + triglyceride (1-18:0, 2-18:1, 3-16:0) [endoplasmic reticulum membrane] | several | - | AREH1_SCHPO | -
r_2373No2: diacylglycerol acyltransferase (1-18:0, 2-18:1, 3-16:0), ER membrane (No2) | 0.00032051 prot_O74850 [cytoplasm] + pmet_r_2373 [endoplasmic reticulum membrane] → CoA [endoplasmic reticulum membrane] + triglyceride (1-18:0, 2-18:1, 3-16:0) [endoplasmic reticulum membrane] | several | - | DGAT2_SCHPO | -
arm_r_2381: diacylglycerol acyltransferase (1-18:0, 2-18:1, 3-16:1), ER membrane (arm) | palmitoleoyl-CoA(4-) + diglyceride (1-18:0, 2-18:1) → pmet_r_2381 | endoplasmic reticulum membrane | - | AREH1_SCHPO or DGAT2_SCHPO | -
r_2381No1: diacylglycerol acyltransferase (1-18:0, 2-18:1, 3-16:1), ER membrane (No1) | 2.69e-08 prot_Q10269 [cytoplasm] + pmet_r_2381 [endoplasmic reticulum membrane] → CoA [endoplasmic reticulum membrane] + triglyceride (1-18:0, 2-18:1, 3-16:1) [endoplasmic reticulum membrane] | several | - | AREH1_SCHPO | -
r_2932_REVNo1: PE (1-16:0, 2-16:1) diacylglycerol (1-18:0, 2-18:1) acyltransferase, ER membrane (reversible) (No1) | triglyceride (1-18:0, 2-18:1, 3-16:1) [endoplasmic reticulum membrane] + 1-acylglycerophosphoethanolamine (16:0) [endoplasmic reticulum membrane] + 0.080221 prot_O94680 [cytoplasm] → diglyceride (1-18:0, 2-18:1) [endoplasmic reticulum membrane] + phosphatidylethanolamine (1-16:0, 2-16:1) [endoplasmic reticulum membrane] | several | - | PDAT_SCHPO | -
arm_r_2389: diacylglycerol acyltransferase (1-18:0, 2-18:1, 3-18:0), ER membrane (arm) | stearoyl-CoA + diglyceride (1-18:0, 2-18:1) → pmet_r_2389 | endoplasmic reticulum membrane | - | AREH1_SCHPO or DGAT2_SCHPO | -
r_2389No1: diacylglycerol acyltransferase (1-18:0, 2-18:1, 3-18:0), ER membrane (No1) | 2.69e-08 prot_Q10269 [cytoplasm] + pmet_r_2389 [endoplasmic reticulum membrane] → CoA [endoplasmic reticulum membrane] + triglyceride (1-18:0, 2-18:1, 3-18:0) [endoplasmic reticulum membrane] | several | - | AREH1_SCHPO | -
r_2389No2: diacylglycerol acyltransferase (1-18:0, 2-18:1, 3-18:0), ER membrane (No2) | 0.00032051 prot_O74850 [cytoplasm] + pmet_r_2389 [endoplasmic reticulum membrane] → CoA [endoplasmic reticulum membrane] + triglyceride (1-18:0, 2-18:1, 3-18:0) [endoplasmic reticulum membrane] | several | - | DGAT2_SCHPO | -
arm_r_2397: diacylglycerol acyltransferase (1-18:0, 2-18:1, 3-18:1), ER membrane (arm) | oleoyl-CoA + diglyceride (1-18:0, 2-18:1) → pmet_r_2397 | endoplasmic reticulum membrane | - | AREH1_SCHPO or DGAT2_SCHPO | -
r_2397No1: diacylglycerol acyltransferase (1-18:0, 2-18:1, 3-18:1), ER membrane (No1) | 2.69e-08 prot_Q10269 [cytoplasm] + pmet_r_2397 [endoplasmic reticulum membrane] → CoA [endoplasmic reticulum membrane] + triglyceride (1-18:0, 2-18:1, 3-18:1) [endoplasmic reticulum membrane] | several | - | AREH1_SCHPO | -
r_2936_REVNo1: PE (1-16:0, 2-18:1) diacylglycerol (1-18:0, 2-18:1) acyltransferase, ER membrane (reversible) (No1) | triglyceride (1-18:0, 2-18:1, 3-18:1) [endoplasmic reticulum membrane] + 1-acylglycerophosphoethanolamine (16:0) [endoplasmic reticulum membrane] + 0.080221 prot_O94680 [cytoplasm] → diglyceride (1-18:0, 2-18:1) [endoplasmic reticulum membrane] + phosphatidylethanolamine (1-16:0, 2-18:1) [endoplasmic reticulum membrane] | several | - | PDAT_SCHPO | -
r_2932No1: PE (1-16:0, 2-16:1) diacylglycerol (1-18:0, 2-18:1) acyltransferase, ER membrane (No1) | diglyceride (1-18:0, 2-18:1) [endoplasmic reticulum membrane] + phosphatidylethanolamine (1-16:0, 2-16:1) [endoplasmic reticulum membrane] + 0.080221 prot_O94680 [cytoplasm] → triglyceride (1-18:0, 2-18:1, 3-16:1) [endoplasmic reticulum membrane] + 1-acylglycerophosphoethanolamine (16:0) [endoplasmic reticulum membrane] | several | - | PDAT_SCHPO | -
r_2933_REVNo1: PE (1-16:1, 2-16:1) diacylglycerol (1-18:0, 2-18:1) acyltransferase, ER membrane (reversible) (No1) | triglyceride (1-18:0, 2-18:1, 3-16:1) [endoplasmic reticulum membrane] + 1-acylglycerophosphoethanolamine (16:1) [endoplasmic reticulum membrane] + 0.080221 prot_O94680 [cytoplasm] → diglyceride (1-18:0, 2-18:1) [endoplasmic reticulum membrane] + phosphatidylethanolamine (1-16:1, 2-16:1) [endoplasmic reticulum membrane] | several | - | PDAT_SCHPO | -
r_2933No1: PE (1-16:1, 2-16:1) diacylglycerol (1-18:0, 2-18:1) acyltransferase, ER membrane (No1) | diglyceride (1-18:0, 2-18:1) [endoplasmic reticulum membrane] + phosphatidylethanolamine (1-16:1, 2-16:1) [endoplasmic reticulum membrane] + 0.080221 prot_O94680 [cytoplasm] → triglyceride (1-18:0, 2-18:1, 3-16:1) [endoplasmic reticulum membrane] + 1-acylglycerophosphoethanolamine (16:1) [endoplasmic reticulum membrane] | several | - | PDAT_SCHPO | -
r_2934_REVNo1: PE (1-18:0, 2-16:1) diacylglycerol (1-18:0, 2-18:1) acyltransferase, ER membrane (reversible) (No1) | triglyceride (1-18:0, 2-18:1, 3-16:1) [endoplasmic reticulum membrane] + 1-acylglycerophosphoethanolamine (18:0) [endoplasmic reticulum membrane] + 0.080221 prot_O94680 [cytoplasm] → diglyceride (1-18:0, 2-18:1) [endoplasmic reticulum membrane] + phosphatidylethanolamine (1-18:0, 2-16:1) [endoplasmic reticulum membrane] | several | - | PDAT_SCHPO | -
r_2934No1: PE (1-18:0, 2-16:1) diacylglycerol (1-18:0, 2-18:1) acyltransferase, ER membrane (No1) | diglyceride (1-18:0, 2-18:1) [endoplasmic reticulum membrane] + phosphatidylethanolamine (1-18:0, 2-16:1) [endoplasmic reticulum membrane] + 0.080221 prot_O94680 [cytoplasm] → triglyceride (1-18:0, 2-18:1, 3-16:1) [endoplasmic reticulum membrane] + 1-acylglycerophosphoethanolamine (18:0) [endoplasmic reticulum membrane] | several | - | PDAT_SCHPO | -
r_2935_REVNo1: PE (1-18:1, 2-16:1) diacylglycerol (1-18:0, 2-18:1) acyltransferase, ER membrane (reversible) (No1) | triglyceride (1-18:0, 2-18:1, 3-16:1) [endoplasmic reticulum membrane] + 1-acylglycerophosphoethanolamine (18:1) [endoplasmic reticulum membrane] + 0.080221 prot_O94680 [cytoplasm] → diglyceride (1-18:0, 2-18:1) [endoplasmic reticulum membrane] + phosphatidylethanolamine (1-18:1, 2-16:1) [endoplasmic reticulum membrane] | several | - | PDAT_SCHPO | -
r_2935No1: PE (1-18:1, 2-16:1) diacylglycerol (1-18:0, 2-18:1) acyltransferase, ER membrane (No1) | diglyceride (1-18:0, 2-18:1) [endoplasmic reticulum membrane] + phosphatidylethanolamine (1-18:1, 2-16:1) [endoplasmic reticulum membrane] + 0.080221 prot_O94680 [cytoplasm] → triglyceride (1-18:0, 2-18:1, 3-16:1) [endoplasmic reticulum membrane] + 1-acylglycerophosphoethanolamine (18:1) [endoplasmic reticulum membrane] | several | - | PDAT_SCHPO | -
r_2996_REVNo1: PC (1-16:0, 2-16:1) diacylglycerol (1-18:0, 2-18:1) acyltransferase, ER membrane (reversible) (No1) | triglyceride (1-18:0, 2-18:1, 3-16:1) [endoplasmic reticulum membrane] + 1-acylglycerophosphocholine (16:0) [endoplasmic reticulum membrane] + 0.080221 prot_O94680 [cytoplasm] → diglyceride (1-18:0, 2-18:1) [endoplasmic reticulum membrane] + phosphatidylcholine (1-16:0, 2-16:1) [endoplasmic reticulum membrane] | several | - | PDAT_SCHPO | -
r_2936No1: PE (1-16:0, 2-18:1) diacylglycerol (1-18:0, 2-18:1) acyltransferase, ER membrane (No1) | diglyceride (1-18:0, 2-18:1) [endoplasmic reticulum membrane] + phosphatidylethanolamine (1-16:0, 2-18:1) [endoplasmic reticulum membrane] + 0.080221 prot_O94680 [cytoplasm] → triglyceride (1-18:0, 2-18:1, 3-18:1) [endoplasmic reticulum membrane] + 1-acylglycerophosphoethanolamine (16:0) [endoplasmic reticulum membrane] | several | - | PDAT_SCHPO | -
r_2937_REVNo1: PE (1-16:1, 2-18:1) diacylglycerol (1-18:0, 2-18:1) acyltransferase, ER membrane (reversible) (No1) | triglyceride (1-18:0, 2-18:1, 3-18:1) [endoplasmic reticulum membrane] + 1-acylglycerophosphoethanolamine (16:1) [endoplasmic reticulum membrane] + 0.080221 prot_O94680 [cytoplasm] → diglyceride (1-18:0, 2-18:1) [endoplasmic reticulum membrane] + phosphatidylethanolamine (1-16:1, 2-18:1) [endoplasmic reticulum membrane] | several | - | PDAT_SCHPO | -